A KEGG organism pathway
Organism: Cardiocondyla obscurior (Eukaryotes > Animals > Insects > Hymenoptera)
Genes are placed on KEGG's reference pathway by orthology. The organism may not use every step.
Only part of this genome's gene assignments is listed here.

## Interactions and regulation (reference wiring, genes placed by orthology)
* Sec13/Sec31 binds Sec23/Sec24cd/Sec24ab and Sar1.
* 139113335 [PREB] activates Sar1.
* Ero1l activates Pdi group (Pdi, Cabp1, Wbl, Prtp, 139109921 [ERP29]).
* 139104295 [BCAP31] binds the complex of L(1)g0320/Ssrbeta/Tapdelta + Sec61alpha/Sec61beta/139113293 [SEC61G].
* Svip inhibits Gint3/139105177 [NSFL1C] and Npl4.
* Svip binds Ter94.
* Gint3/139105177 [NSFL1C] binds Ter94.
* Npl4 binds Ter94 and Ufd1-like.
* Eif2alpha activates Crc.
* Wfs1 inhibits Atf6.
* Ire1 activates Xbp1.
* Ask1 activates 139103842 [MAP2K7].
* 139103842 [MAP2K7] activates Bsk.

## Genes
* 139112059: dolichyl-diphosphooligosaccharide---protein glycosyltransferase subunit 4 [K00730]
* 139110621: mannosyl-oligosaccharide glucosidase [K01228; EC 3.2.1.106]
* Gcs1 (139111055): mannosyl-oligosaccharide glucosidase [K01228; EC 3.2.1.106]
* Alpha-man-ia (139101511): mannosyl-oligosaccharide alpha-1,2-mannosidase [K01230; EC 3.2.1.113]
* Skpa (139111348): S-phase kinase-associated protein 1 [K03094]
* Eif2alpha (139104606): translation initiation factor 2 subunit 1 [K03237]
* 139108696: heat shock 70kDa protein 1/6/8 [K03283]
* Hsc70-4 (139113688): heat shock 70kDa protein 1/6/8 [K03283]
* Cul1 (139109550): cullin 1 [K03347]
* Roc1a (139105293): E3 ubiquitin-protein ligase RBX1 [K03868; EC 2.3.2.32]
* Hsp90 (139101487): molecular chaperone HtpG [K04079]
* Crc (139105144): cyclic AMP-dependent transcription factor ATF-4 [K04374]
* Ask1 (139109127): mitogen-activated protein kinase kinase kinase 5 [K04426; EC 2.7.11.25]
* 139103842: mitogen-activated protein kinase kinase 7 [K04431; EC 2.7.12.2]
* Bsk (139107175): mitogen-activated protein kinase 8/9/10 (c-Jun N-terminal kinase) [K04440; EC 2.7.11.24]
* Ubqn (139101779): ubiquilin [K04523]
* 139112130: ubiquitin-conjugating enzyme E2 J2 [K04554; EC 2.3.2.23]
* Ubc7 (139110764): ubiquitin-conjugating enzyme E2 G2 [K04555; EC 2.3.2.23]
* Park (139108476): parkin [K04556; EC 2.3.2.31]
* Tapdelta (139104890): translocon-associated protein subunit delta [K04571]
* Gcs2alpha (139103877): mannosyl-oligosaccharide alpha-1,3-glucosidase [K05546; EC 3.2.1.207]
* Eff (139101910): ubiquitin-conjugating enzyme E2 D [K06689; EC 2.3.2.23]
* Stt3b (139104419): dolichyl-diphosphooligosaccharide---protein glycosyltransferase [K07151; EC 2.4.99.18]
* Stt3a (139112410): dolichyl-diphosphooligosaccharide---protein glycosyltransferase [K07151; EC 2.4.99.18]
* 139113029: dolichyl-diphosphooligosaccharide---protein glycosyltransferase [K07151; EC 2.4.99.18]
* 139113293: protein transport protein SEC61 subunit gamma and related proteins [K07342]
* S2p (139107952): S2P endopeptidase [K07765; EC 3.4.24.85]
* Sar1 (139110083): GTP-binding protein SAR1 [K07953; EC 3.6.5.-]
* 139108289: calnexin [K08054]
* Erp60 (139108455): protein disulfide-isomerase A3 [K08056; EC 5.3.4.1]
* Calr (139107244): calreticulin [K08057]
* S1p (139113627): membrane-bound transcription factor site-1 protease [K08653; EC 3.4.21.112]
* Ire1 (139108067): serine/threonine-protein kinase/endoribonuclease IRE1 [K08852; EC 2.7.11.1, 3.1.26.-]
* Xbp1 (139108713): X box-binding protein 1 [K09027]
* Atf6 (139101895): cyclic AMP-dependent transcription factor ATF-6 alpha [K09054]
* Sec61beta (139103526): protein transport protein SEC61 subunit beta [K09481]
* Hsc70cb (139109260): heat shock protein 110kDa [K09485]
* Grp170 (139106424): hypoxia up-regulated 1 [K09486]
* Gp93 (139103308): heat shock protein 90kDa beta [K09487]
* 139104277: endoplasmic reticulum chaperone BiP [K09490; EC 5.6.1.10]
* Droj2 (139101755): DnaJ homolog subfamily A member 1 [K09502]
* 139105157: DnaJ homolog subfamily B member 1 [K09507]
* Shv (139108745): DnaJ homolog subfamily B member 11 [K09517]
* 139104952: DnaJ homolog subfamily B member 12 [K09518]
* 139113115: DnaJ homolog subfamily C member 1 [K09521]
* P58ipk (139102080): DnaJ homolog subfamily C member 3 [K09523]
* 139103707: DnaJ homolog subfamily C member 5 [K09525]
* 139107060: DnaJ homolog subfamily C member 10 [K09530; EC 1.8.4.-]
* Sec63 (139103908): translocation protein SEC63 [K09540]
* 139102820: crystallin, alpha A [K09541]
* 139105305: BCL2-associated athanogene 2 [K09556]
* Stub1 (139105975): STIP1 homology and U-box containing protein 1 [K09561; EC 2.3.2.27]
* 139103601: hsp70-interacting protein [K09562]
* Pdi (139110690): protein disulfide-isomerase A1 [K09580; EC 5.3.4.1]
* Cabp1 (139106124): protein disulfide-isomerase A6 [K09584; EC 5.3.4.1]
* Wbl (139103549): endoplasmic reticulum protein 29 [K09586]
* 139109921: endoplasmic reticulum protein 29 [K09586]
* Ergic53 (139105275): lectin, mannose-binding 1 [K10080]
* 139103207: lectin, mannose-binding 2 [K10082]
* Edem1 (139104363): ER degradation enhancer, mannosidase alpha-like 2 [K10085]
* Edem2 (139112699): ER degradation enhancer, mannosidase alpha-like 3 [K10086]
* 139102034: F-box protein 6 [K10100]
* Ube2g1 (139106580): ubiquitin-conjugating enzyme E2 G1 [K10575; EC 2.3.2.23]
* 139107042: ubiquitin-conjugating enzyme E2 J1 [K10578; EC 2.3.2.23]
* Ube4b (139103880): ubiquitin conjugation factor E4 B [K10597; EC 2.3.2.27]
* Sip3 (139108831): E3 ubiquitin-protein ligase synoviolin [K10601; EC 2.3.2.27]
* 139110369: E3 ubiquitin-protein ligase AMFR [K10636; EC 2.3.2.36]
* March6 (139111071): E3 ubiquitin-protein ligase MARCH6 [K10661; EC 2.3.2.27]
* 139106935: E3 ubiquitin-protein ligase RNF5/185 [K10666; EC 2.3.2.27]
* Rad23 (139113211): UV excision repair protein RAD23 [K10839]
* Ero1l (139108401): ERO1-like protein alpha [K10950; EC 1.8.4.-]
* Sec61alpha (139109637): protein transport protein SEC61 subunit alpha [K10956]
* Der-1 (139111997): Derlin-1 [K11519]
* Uggt (139108423): UDP-glucose:glycoprotein glucosyltransferase [K11718; EC 2.4.1.-]
* 139106213: ataxin-3 [K11863; EC 3.4.22.-]
* Trp1 (139108037): translocation protein SEC62 [K12275]
* 139108071: dolichyl-diphosphooligosaccharide---protein glycosyltransferase subunit 1 (ribophorin I) [K12666]
* Ostdelta (139107783): dolichyl-diphosphooligosaccharide---protein glycosyltransferase subunit 2 (ribophorin II) [K12667]
* Dad1 (139110380): dolichyl-diphosphooligosaccharide---protein glycosyltransferase subunit DAD1/OST2 [K12668]
* Ost48 (139107838): dolichyl-diphosphooligosaccharide---protein glycosyltransferase subunit DDOST/WBP1 [K12670]
* L(1)g0320 (139111995): translocon-associated protein subunit alpha [K13249]
* Ssrbeta (139102227): translocon-associated protein subunit beta [K13250]
* Ter94 (139109555): transitional endoplasmic reticulum ATPase [K13525]
* Yod1 (139107229): ubiquitin thioesterase OTU1 [K13719; EC 3.1.2.-]
* Prtp (139106530): thioredoxin domain-containing protein 5 [K13984; EC 5.3.4.1]
* Der-2 (139103669): Derlin-2/3 [K13989]
* 139106793: ribosome-binding protein 1 [K14000]
* Sil1 (139108329): nucleotide exchange factor SIL1 [K14001]
* 139113335: prolactin regulatory element-binding protein [K14003]
* Sec13 (139113481): protein transport protein SEC13 [K14004]
* Sec31 (139101318): protein transport protein SEC31 [K14005]
* Sec23 (139102722): protein transport protein SEC23 [K14006]
* Sec24cd (139105949): protein transport protein SEC24 [K14007]
* Sec24ab (139111272): protein transport protein SEC24 [K14007]
* 139106966: endoplasmic reticulum lectin 1 [K14008]
* 139104295: B-cell receptor-associated protein 31 [K14009]
* Tram (139108347): translocating chain-associated membrane protein 1 [K14010]
* Gint3 (139111045): UBX domain-containing protein 6 [K14011]
* 139105177: UBX domain-containing protein 1 [K14012]
* Svip (139110930): small VCP/p97-interacting protein [K14014]
* Npl4 (139108956): nuclear protein localization protein 4 [K14015]
* Ufd1-like (139113468): ubiquitin fusion degradation protein 1 [K14016]
* Plap (139108255): phospholipase A-2-activating protein [K14018]
* Wfs1 (139103167): wolfamin [K14020]
* 139102644: selenoprotein S [K14025]
* Hrd3 (139101560): SEL1 protein [K14026]
* Ostgamma (139105445): dolichyl-diphosphooligosaccharide---protein glycosyltransferase subunit MAGT1/TUSC3 [K19478]
* Alpha-man-ib (139101489): endoplasmic reticulum Man9GlcNAc2 1,2-alpha-mannosidase [K23741; EC 3.2.1.209]
* 139104972: oligosaccharyltransferase complex subunit OSTC [K26501]
* Kud (139107105): transmembrane protein 258 [K26502]
* 139104619: dolichyl-diphosphooligosaccharide--protein glycosyltransferase subunit KCP2 [K28202]

Name of this pathway: Protein processing in endoplasmic reticulum - Cardiocondyla obscurior
KEGG pathway cobs04141
Class: Genetic Information Processing > Folding, sorting and degradation
